Isopentenyl diphosphate biosynthesis via DXP pathway in Catonella morbi ATCC 51271

Class: Isoprenoid biosynthesis. Proteins placed by automatic annotation (unreviewed entries).

Sub-pathway: isopentenyl diphosphate from 1-deoxy-D-xylulose 5-phosphate
Step 1 of 6: 1-deoxy-D-xylulose-5-phosphate reductoisomerase (EC 1.1.1.267). Genes: dxr (GCWU0000282_000274, V2ZCA4)
  2-C-methyl-D-erythritol 4-phosphate + NADP(+) = 1-deoxy-D-xylulose 5-phosphate + NADPH + H(+) [RHEA:13717]
Step 3 of 6: 4-(cytidine 5'-diphospho)-2-C-methyl-D-erythritol kinase (EC 2.7.1.148). Genes: ispE (GCWU0000282_001946, V2Y297)
  4-CDP-2-C-methyl-D-erythritol + ATP = 4-CDP-2-C-methyl-D-erythritol 2-phosphate + ADP + H(+) [RHEA:18437]
Step 4 of 6: 2-C-methyl-D-erythritol 2,4-cyclodiphosphate synthase (EC 4.6.1.12). Genes: ispF (GCWU0000282_001049, V2Y870)
  4-CDP-2-C-methyl-D-erythritol 2-phosphate = 2-C-methyl-D-erythritol 2,4-cyclic diphosphate + CMP [RHEA:23864]
Step 5 of 6: (E)-4-hydroxy-3-methylbut-2-enyl-diphosphate synthase (flavodoxin) (EC 1.17.7.3). Genes: ispG (GCWU0000282_000272, V2Y6I1)
  (2E)-4-hydroxy-3-methylbut-2-enyl diphosphate + oxidized [flavodoxin] + H2O + 2 H(+) = 2-C-methyl-D-erythritol 2,4-cyclic diphosphate + reduced [flavodoxin] [RHEA:43604]
Step 6 of 6: 4-hydroxy-3-methylbut-2-enyl diphosphate reductase (EC 1.17.7.4). Genes: ispH (GCWU0000282_000387, V2Y9R4)
  dimethylallyl diphosphate + 2 oxidized [2Fe-2S]-[ferredoxin] + H2O = (2E)-4-hydroxy-3-methylbut-2-enyl diphosphate + 2 reduced [2Fe-2S]-[ferredoxin] + 2 H(+) [RHEA:24825]
  isopentenyl diphosphate + 2 oxidized [2Fe-2S]-[ferredoxin] + H2O = (2E)-4-hydroxy-3-methylbut-2-enyl diphosphate + 2 reduced [2Fe-2S]-[ferredoxin] + 2 H(+) [RHEA:24488]
